Multi-process regulation > Programmed Cell Death (PCD) system
Carpinus fangiana, MapMan bin assignment (PLAZA 5.0)

Identifier: 27.2
Parent bin: Multi-process regulation
Child terms with annotated genes: Multi-process regulation > Programmed Cell Death (PCD) system > PCD regulatory protein (LSD/LOL) (1); Multi-process regulation > Programmed Cell Death (PCD) system > PCD regulatory factor (ILP) (1); Multi-process regulation > Programmed Cell Death (PCD) system > PCD regulatory protein (CAD1) (1); Multi-process regulation > Programmed Cell Death (PCD) system > PCD regulatory protein (NSL1) (1); Multi-process regulation > Programmed Cell Death (PCD) system > LSD-interacting PCD regulatory protein (GILP) (1); Multi-process regulation > Programmed Cell Death (PCD) system > PCD suppressor (BI-1) (1); Multi-process regulation > Programmed Cell Death (PCD) system > vacuole-mediated cell death (9); Multi-process regulation > Programmed Cell Death (PCD) system > PCD suppressor (BON) (2); Multi-process regulation > Programmed Cell Death (PCD) system > BON-interacting PCD co-suppressor (BAP) (1); Multi-process regulation > Programmed Cell Death (PCD) system > PCD suppressor protein kinase (ADI3) (1); Multi-process regulation > Programmed Cell Death (PCD) system > CPR5-CKI signalling pathway (3)

Multi-process regulation > Programmed Cell Death (PCD) system > PCD regulatory protein (LSD/LOL) (1):
- Cfa012417

Multi-process regulation > Programmed Cell Death (PCD) system > PCD regulatory factor (ILP) (1):
- Cfa019839

Multi-process regulation > Programmed Cell Death (PCD) system > PCD regulatory protein (CAD1) (1):
- Cfa001068

Multi-process regulation > Programmed Cell Death (PCD) system > PCD regulatory protein (NSL1) (1):
- Cfa000518

Multi-process regulation > Programmed Cell Death (PCD) system > LSD-interacting PCD regulatory protein (GILP) (1):
Cfa009412

Multi-process regulation > Programmed Cell Death (PCD) system > PCD suppressor (BI-1) (1):
- Cfa012672

Multi-process regulation > Programmed Cell Death (PCD) system > vacuole-mediated cell death (9):
Cfa003429, Cfa005640, Cfa011033, Cfa012780, Cfa013611, Cfa017766, Cfa017931, Cfa019903, Cfa022059

Multi-process regulation > Programmed Cell Death (PCD) system > PCD suppressor (BON) (2):
- Cfa006514
- Cfa018706

Multi-process regulation > Programmed Cell Death (PCD) system > BON-interacting PCD co-suppressor (BAP) (1):
Cfa004203

Multi-process regulation > Programmed Cell Death (PCD) system > PCD suppressor protein kinase (ADI3) (1):
- Cfa011072

Multi-process regulation > Programmed Cell Death (PCD) system > CPR5-CKI signalling pathway (3):
- Cfa001771
- Cfa002745
- Cfa010131
